Protein translocation > chloroplast > inner envelope TIC translocation system > redox regulon complex
Tripterygium wilfordii, MapMan bin assignment (PLAZA 5.0)

Identifier: 23.1.3.5
Parent bin: Protein translocation > chloroplast > inner envelope TIC translocation system
Child terms with annotated genes: Protein translocation > chloroplast > inner envelope TIC translocation system > redox regulon complex > component Tic32 (6); Protein translocation > chloroplast > inner envelope TIC translocation system > redox regulon complex > component Tic55 (2); Protein translocation > chloroplast > inner envelope TIC translocation system > redox regulon complex > component Tic62 (1)

Protein translocation > chloroplast > inner envelope TIC translocation system > redox regulon complex > component Tic32 (6):
TWI14G0784, TWI75G1562, TWI12G1462, TWI23G0130, TWI75G0595, TWI75G0720

Protein translocation > chloroplast > inner envelope TIC translocation system > redox regulon complex > component Tic55 (2):
- TWI32G0797
- TWI34G0371

Protein translocation > chloroplast > inner envelope TIC translocation system > redox regulon complex > component Tic62 (1):
TWI79G0480
